Pathway: ABC transporters - Dalotia coriaria (greenhouse rove beetle)
KEGG pathway dcor02010
Organism: Dalotia coriaria (greenhouse rove beetle) (Eukaryotes > Animals > Insects > Coleoptera)
Derived from the reference map by orthology, which does not show that the pathway is active here.
Only part of this genome's gene assignments is listed here.
Class: Environmental Information Processing > Membrane transport

Genes
* 135793829: ATP-binding cassette, subfamily B (MDR/TAP), member 1 [K05658; EC 7.6.2.2]
* ABCB7 (135796610): ATP-binding cassette, subfamily B (MDR/TAP), member 7 [K05662]
* MRP (135789779): ATP-binding cassette, subfamily C (CFTR/MRP), member 1 [K05665; EC 7.6.2.3]
* ABCD (135803465): ATP-binding cassette, subfamily D (ALD), member 2 [K05676; EC 7.6.2.4]
* Pmp70 (135789817): ATP-binding cassette, subfamily D (ALD), member 3 [K05677; EC 7.6.2.4]
* 135791697: ATP-binding cassette, subfamily G (WHITE), member 1 [K05679]
* 135792097: ATP-binding cassette, subfamily G (WHITE), member 4 [K05680]
* E23 (135801600): (RefSeq) uncharacterized protein E23 isoform X1 [K05681]
